# Vesicle trafficking > multi-pathway trafficking regulation > target membrane fusion > SNARE membrane fusion complexes > R-type SNARE longin components > SEC22-group component

Organism: Manihot esculenta
Source: MapMan bin assignment (MapMan store resource 540)

Genes assigned to this bin (4):
- manes.04g125400
- LOC110627207 (25.3 kDa vesicle transport protein)
- LOC110600382 (25.3 kDa vesicle transport protein)
- LOC110613681 (25.3 kDa vesicle transport protein)

Identifier: 22.5.3.1.5.3
Parent bin: Vesicle trafficking > multi-pathway trafficking regulation > target membrane fusion > SNARE membrane fusion complexes > R-type SNARE longin components
